One subsystem of EMBL GEMs Salisaeta longa DSM 21114, a genome-scale metabolic model of Salisaeta longa DSM 21114: 7 reactions and 6 genes.
The model file names no subsystems; reactions are grouped by the subsystem or pathway that their identifiers have in BiGG, VMH, KEGG or MetaCyc, so a group may be only a fragment of its pathway.

- Acetyl-CoA + Decanoyl CoA <-> 3-Oxododecanoyl-CoA + CoA in the cytosol. Acetyl CoA C acyltransferase  decanoyl CoA (EC 2.3.1.16), encoded by WP_022834683.1.
- Acetyl-CoA + Dodecanoyl CoA n C120CoA <-> 3-Oxotetradecanoyl-CoA + CoA in the cytosol. Acetyl CoA C acyltransferase  dodecanoyl CoA, encoded by WP_022834683.1.
- O2 + 2 2-Methylbutanoyl-CoA -> 2 H2O + 2 Trans-2-Methylbut-2-enoyl-CoA in the cytosol. Acyl CoA dehydrogenase  2 methylbutnoyl CoA (EC 1.3.99.2), encoded by WP_022835116.1.
- NAD+ + Decanoyl CoA <-> Trans-Dec-2-enoyl-CoA + H+ + NADH in the cytosol. Acyl CoA dehydrogenase  decanoyl CoA (EC 1.1.1, 1.3.99.3), encoded by WP_022836199.1.
- NAD+ + Dodecanoyl CoA n C120CoA <-> H+ + NADH + Trans Dodec 2 enoyl CoA in the cytosol. Acyl CoA dehydrogenase  dodecanoyl CoA, encoded by WP_022836199.1.
- NAD+ + 3-Hydroxy-2-methylpropanoate -> H+ + NADH + S Methylmalonate semialdehyde in the cytosol. 3 hydroxyacyl CoA dehydrogenase, encoded by WP_022834682.1.
- Acetyl-CoA + 17 H+ + 6 Malonyl-CoA + 12 NADPH -> 6 CO2 + 7 CoA + 5 H2O + 12 NADP+ + Tetradecanoate (n-C14:0) in the cytosol. B-ketoacyl synthetase (n-C14:0) (EC 2.3.1.41), encoded by WP_022835847.1 and WP_022836708.1.

Subsystem: Lipids